PHAs Metabolism in Novosphingobium naphthalenivorans NBRC 102051
Subsystem of EMBL GEMs Novosphingobium naphthalenivorans NBRC 102051, a genome-scale metabolic model of Novosphingobium naphthalenivorans NBRC 102051. It holds 16 reactions and 3 genes.
The model file names no subsystems; reactions are grouped by the subsystem or pathway that their identifiers have in BiGG, VMH, KEGG or MetaCyc, so a group may be only a fragment of its pathway.

reaction | equation | compartment | EC | gene rule | PMID
3 Hydroxyacyl ACPCoA Transacylase | (R)-3-Hydroxyhexanoyl-[acyl-carrier protein] + CoA <=> Acyl carrier protein + (R)-Hydroxyhexanoyl-CoA | cytosol | - | - | -
PHAPC60 | (R)-Hydroxyhexanoyl-CoA + Medium-chain length Polyhydroxyalkanoate growing. => CoA + C6:0-Medium-chain length Polyhydroxyalkanoate | cytosol | - | WP_067738316.1 | -
DPHAPC60 | CoA + C6:0-Medium-chain length Polyhydroxyalkanoate => (R)-Hydroxyhexanoyl-CoA + Medium-chain length Polyhydroxyalkanoate growing. | cytosol | - | WP_067734017.1 | -
3R  3 Hydroxyacyl CoANADP oxidoreductase | 3-Oxohexanoyl-CoA + H+ + NADPH <=> NADP+ + (R)-Hydroxyhexanoyl-CoA | cytosol | 1.1.1.36 | WP_067732274.1 | -
PHAPC100 | (R)-Hydroxydecanoyl-CoA + Medium-chain length Polyhydroxyalkanoate growing. => CoA + C10:0-Medium-chain length Polyhydroxyalkanoate. | cytosol | - | WP_067738316.1 | -
DPHAPC100 | CoA + C10:0-Medium-chain length Polyhydroxyalkanoate. => (R)-Hydroxydecanoyl-CoA + Medium-chain length Polyhydroxyalkanoate growing. | cytosol | - | WP_067734017.1 | -
PHAPC120 | (R)-3-Hydroxydodecanoyl-CoA + Medium-chain length Polyhydroxyalkanoate growing. => CoA + C12:0-Medium-chain length Polyhydroxyalkanoate. | cytosol | - | WP_067738316.1 | -
DPHAPC120 | CoA + C12:0-Medium-chain length Polyhydroxyalkanoate. => (R)-3-Hydroxydodecanoyl-CoA + Medium-chain length Polyhydroxyalkanoate growing. | cytosol | - | WP_067734017.1 | -
PHAPC121 | (R)-Hydroxydodecanoyl-5-en-CoA + Medium-chain length Polyhydroxyalkanoate growing. => CoA + C12:1-Medium-chain length Polyhydroxyalkanoate. | cytosol | - | WP_067738316.1 | -
DPHAPC121 | CoA + C12:1-Medium-chain length Polyhydroxyalkanoate. => (R)-Hydroxydodecanoyl-5-en-CoA + Medium-chain length Polyhydroxyalkanoate growing. | cytosol | - | WP_067734017.1 | -
PHAPC140 | (R)-3-hydroxytetradecanoyl-coa + Medium-chain length Polyhydroxyalkanoate growing. => CoA + C14:0-Medium-chain length Polyhydroxyalkanoate. | cytosol | - | WP_067738316.1 | -
DPHAPC140 | CoA + C14:0-Medium-chain length Polyhydroxyalkanoate. => (R)-3-hydroxytetradecanoyl-coa + Medium-chain length Polyhydroxyalkanoate growing. | cytosol | - | WP_067734017.1 | -
PHAPC141 | (R)-3-hydroxy-cis-myristol-7-eoyl-CoA + Medium-chain length Polyhydroxyalkanoate growing. => CoA + C14:1-Medium-chain length Polyhydroxyalkanoate. | cytosol | - | WP_067738316.1 | -
DPHAPC141 | CoA + C14:1-Medium-chain length Polyhydroxyalkanoate. => (R)-3-hydroxy-cis-myristol-7-eoyl-CoA + Medium-chain length Polyhydroxyalkanoate growing. | cytosol | - | WP_067734017.1 | -
PHAPC80 | (R)-Hydroxyoctanoyl-CoA + Medium-chain length Polyhydroxyalkanoate growing. => CoA + C8:0-Medium-chain length Polyhydroxyalkanoate. | cytosol | - | WP_067738316.1 | -
DPHAPC80 | CoA + C8:0-Medium-chain length Polyhydroxyalkanoate. => (R)-Hydroxyoctanoyl-CoA + Medium-chain length Polyhydroxyalkanoate growing. | cytosol | - | WP_067734017.1 | -

Genes: WP_067734017.1, WP_067738316.1, WP_067732274.1